A KEGG organism pathway
Organism: Paenibacillus stellifer (Prokaryotes > Bacteria > Bacilli > Paenibacillus)
Derived from the reference map by orthology, which does not show that the pathway is active here.
Only part of this genome's gene assignments is listed here.

Reactions
- 2,4-Diamino-6-nitrotoluene <=> 2,4-Diamino-6-hydroxylaminotoluene (R08034, EC 1.2.7.1). Catalysed by pyruvate ferredoxin oxidoreductase alpha subunit: PSTEL_15965; pyruvate ferredoxin oxidoreductase gamma subunit: PSTEL_15970.

Name of this pathway: Nitrotoluene degradation - Paenibacillus stellifer
KEGG pathway pste00633
Class: Metabolism > Xenobiotics biodegradation and metabolism
